Coenzyme A biosynthesis in Candidatus Burkholderia verschuerenii

Class: Cofactor biosynthesis. Proteins placed by automatic annotation (unreviewed entries).

Sub-pathway: CoA from (R)-pantothenate
Step 1 of 5: pantothenate kinase (EC 2.7.1.33). Genes: coaX (BVER_00898, A0A0L0MF35)
  (R)-pantothenate + ATP = (R)-4'-phosphopantothenate + ADP + H(+) [RHEA:16373]
Step 3 of 5: phosphopantothenoylcysteine decarboxylase (EC 4.1.1.36); phosphopantothenate--cysteine ligase (CTP) (EC 6.3.2.5). Genes: coaBC (BVER_04922, A0A0L0MC91)
  N-[(R)-4-phosphopantothenoyl]-L-cysteine + H(+) = (R)-4'-phosphopantetheine + CO2 [RHEA:16793]
  (R)-4'-phosphopantothenate + L-cysteine + CTP = N-[(R)-4-phosphopantothenoyl]-L-cysteine + CMP + diphosphate + H(+) [RHEA:19397]
Step 4 of 5: pantetheine-phosphate adenylyltransferase (EC 2.7.7.3). Genes: coaD (BVER_02954, A0A0L0MGK4)
  (R)-4'-phosphopantetheine + ATP + H(+) = 3'-dephospho-CoA + diphosphate [RHEA:19801]
Step 5 of 5: dephospho-CoA kinase (EC 2.7.1.24). Genes: coaE (BVER_03203c, A0A0L0M8Q9)
  3'-dephospho-CoA + ATP = ADP + CoA + H(+) [RHEA:18245]
